NAD(+) biosynthesis in Luteococcus japonicus LSP_Lj1

Class: Cofactor biosynthesis. Proteins placed by automatic annotation (unreviewed entries).

Sub-pathway: nicotinate D-ribonucleotide from nicotinate
Step 1 of 1: nicotinate phosphoribosyltransferase (EC 6.3.4.21). Genes: FM114_06810 (A0A1R4JC99)
  5-phospho-alpha-D-ribose 1-diphosphate + nicotinate + ATP + H2O = nicotinate beta-D-ribonucleotide + ADP + phosphate + diphosphate [RHEA:36163]

Sub-pathway: deamido-NAD(+) from nicotinate D-ribonucleotide
Step 1 of 1: nicotinate-nucleotide adenylyltransferase (EC 2.7.7.18). Genes: nadD (FM114_03335, A0A1R4IRB9)
  nicotinate beta-D-ribonucleotide + ATP + H(+) = deamido-NAD(+) + diphosphate [RHEA:22860]

Sub-pathway: NAD(+) from deamido-NAD(+) (ammonia route)
Step 1 of 1: NAD(+) synthase (EC 6.3.1.5). Genes: nadE (FM114_00400, A0A1R4I846)
  deamido-NAD(+) + NH4(+) + ATP = AMP + diphosphate + NAD(+) + H(+) [RHEA:21188]
